Pathway: Xylene degradation - Oceanihabitans sp. IOP_32
KEGG pathway oci00622
Organism: Oceanihabitans sp. IOP_32 (Prokaryotes > Bacteria > Bacteroidota > Oceanihabitans)
The steps and any description are KEGG's general ones. This genome's genes are matched to them by orthology.
Only part of this genome's gene assignments is listed here.
Class: Metabolism > Xenobiotics biodegradation and metabolism

## Reactions
  4-Hydroxy-2-oxopentanoate => Pyruvate + Acetaldehyde. Acetaldehyde + Pyruvate <=> 4-Hydroxy-2-oxopentanoate (R00750, EC 4.1.3.39). Catalysed by 4-hydroxy 2-oxovalerate aldolase: FEZ18_06325.
  2-Hydroxy-5-methyl-cis,cis-muconic semialdehyde => 2-Hydroxy-5-methyl-cis,cis-muconate. 2-Hydroxy-5-methyl-cis,cis-muconic semialdehyde + NAD+ + H2O <=> 2-Hydroxy-5-methyl-cis,cis-muconate + NADH + H+ (R05353, EC 1.2.1.85). Catalysed by aminomuconate-semialdehyde/2-hydroxymuconate-6-semialdehyde dehydrogenase: FEZ18_11750.
